Cell cycle organisation > germline development > embryogenesis > regulatory factor (GEX3)
Chara braunii, MapMan bin assignment (PLAZA 5.0)

Identifier: 13.7.4.2
Parent bin: Cell cycle organisation > germline development > embryogenesis

Genes assigned to this bin (1):
- CBR_g48653
